Organism: Spiroplasma turonicum. Proteins placed by automatic annotation (unreviewed entries).

Sub-pathway: UMP from uracil
Step 1 of 1: uracil phosphoribosyltransferase (EC 2.4.2.9). Genes: upp (STURON_0043, A0A0K1P548)
  UMP + diphosphate = 5-phospho-alpha-D-ribose 1-diphosphate + uracil [RHEA:13017]

Sub-pathway: UMP from uridine
Step 1 of 1: uridine/cytidine kinase (EC 2.7.1.48). Genes: udk (STURON_00381, A0A0K1P6W9)
  uridine + ATP = UMP + ADP + H(+) [RHEA:16825]
  cytidine + ATP = CMP + ADP + H(+) [RHEA:24674]

Pathway: UMP biosynthesis via salvage pathway (pyrimidine metabolism) in Spiroplasma turonicum.
